Organism: Hoylesella buccalis ATCC 35310. Proteins placed by automatic annotation (unreviewed entries).

Sub-pathway: L-lactaldehyde and glycerone phosphate from L-fucose
Step 1 of 3: L-fucose isomerase (EC 5.3.1.25). Genes: fucI (HMPREF0650_2075, D1W3K6)
  L-fucose = L-fuculose [RHEA:17233]

Pathway: L-fucose degradation (carbohydrate degradation) in Hoylesella buccalis ATCC 35310.
